Glycerol degradation via glycerol kinase pathway in Neolewinella aurantiaca

Class: Polyol metabolism. Proteins placed by automatic annotation (unreviewed entries).

Sub-pathway: sn-glycerol 3-phosphate from glycerol
Step 1 of 1: glycerol kinase (EC 2.7.1.30). Genes: glpK (FUA23_20220, A0A5C7FHB8)
  glycerol + ATP = sn-glycerol 3-phosphate + ADP + H(+) [RHEA:21644]
